pyridoxal 5'-phosphate salvage II (plants)

Organism: Miscanthus sinensis
Source: MsinensisCyc enzyme list, placed on PMN pathways by enzyme name (computationally predicted pathway/genome database)

Reactions in order:
1. pyridoxine 5'-phosphate + H2O => pyridoxine + phosphate (EC 3.1.3.74; RXN-14181; location: periplasm (sensu Gram-negative Bacteria))
   no enzyme is linked to this step in the database
   follows step 2
2. ATP + pyridoxine => H+ + ADP + pyridoxine 5'-phosphate (EC 2.7.1.35; PNKIN-RXN)
   no enzyme is linked to this step in the database
   follows step 3, 4
3. dioxygen + pyridoxine 5'-phosphate => hydrogen peroxide + pyridoxal 5'-phosphate (EC 1.4.3.5; PNPOXI-RXN)
   enzyme: pyridoxine 5'-phosphate oxidase, encoded by Misin02G488300, Misin19G010100, Misin01G250200, Misin01G511200, Misin02G231700, Misin07G312800
   follows step 4, 5
4. H+ + NADPH + pyridoxal <=> NADP+ + pyridoxine (EC 1.1.1.65; PYRIDOXINE-4-DEHYDROGENASE-RXN)
   enzyme: pyridoxine 4-dehydrogenase, encoded by Misin11G136100, Misin12G142500, Misin02G180200, Misin04G039900, Misin01G176300, Misin03G016900
   follows step 5
5. pyridoxal + ATP => pyridoxal 5'-phosphate + H+ + ADP (EC 2.7.1.35; PYRIDOXKIN-RXN)
   enzyme: pyridoxal kinase, encoded by Misin15G167700, Misin04G344300, Misin14G146900
   follows step 9, 3
6. pyridoxamine 5'-phosphate + H2O => pyridoxamine + phosphate (EC 3.1.3.74; RXN-14046)
   no enzyme is linked to this step in the database
   follows step 8, 7
7. ATP + pyridoxamine => H+ + ADP + pyridoxamine 5'-phosphate (EC 2.7.1.35; PYRAMKIN-RXN)
   no enzyme is linked to this step in the database
   follows step 8
8. dioxygen + H2O + pyridoxamine 5'-phosphate => ammonium + hydrogen peroxide + pyridoxal 5'-phosphate (EC 1.4.3.5; PMPOXI-RXN)
   enzyme: pyridoxamine 5'-phosphate oxidase, encoded by Misin02G488300, Misin19G010100, Misin01G250200, Misin01G511200, Misin02G231700, Misin07G312800
   follows step 6
9. pyridoxal 5'-phosphate + H2O => pyridoxal + phosphate (EC 3.1.3.74; 3.1.3.74-RXN; location: periplasm (sensu Gram-negative Bacteria), cytosol)
   enzyme: pyridoxal phosphatase, encoded by MisinT034300, Misin02G410700, Misin02G002600, Misin02G102900, Misin01G403500, Misin01G019800, Misin01G114800, Misin03G342300, Misin04G369700
   follows step 5, 3

Genes (24): Misin02G488300, Misin19G010100, Misin01G250200, Misin01G511200, Misin02G231700, Misin07G312800, Misin11G136100, Misin12G142500, Misin02G180200, Misin04G039900, Misin01G176300, Misin03G016900, Misin15G167700, Misin04G344300, Misin14G146900, MisinT034300, Misin02G410700, Misin02G002600, Misin02G102900, Misin01G403500, Misin01G019800, Misin01G114800, Misin03G342300, Misin04G369700

Identifier: PWY-7204
Synonyms: vitamin B6 salvage (plants)
Pathway class: Vitamin B6 Biosynthesis
Evidence in the reference record: computational

Summary (from the reference record of this pathway):
Vitamin B6 is a group term for pyridoxal (PL), pyridoxine (PN), pyridoxamine (PM) and their 5'-phosphorylated derivatives pyridoxal 5'-phosphate (PLP), pyridoxine 5'-phosphate (PNP) and pyridoxamine 5'-phosphate (PMP) which are also referred to as vitamers. Plants, fungi and bacteria possess the biosynthetic capability to produce vitamin B6 via a de novo PLP biosynthesis [PMID 17822383] however auxotrophic organisms such as mammalians require the external uptake of the non-phosphorylated vitamers which are then being converted to PLP in the intracellular vitamin B6 salvage pathway [PMID 15483325]. Pyridoxal 5'-phosphate is considered the active form of vitamin B6 and is involved as essential cofactor in amino acid biosynthetic pathways [PMID 7840669] [PMID 11402193] [PMID 11344332] and a diversity of other enzymatic reactions [PMID 17512961] [PMID 19145213]. In plants, PLP is known as cofactor of various key enzymes which play a role in ethylene biosynthesis [PMID 10557240], chlorophyll and tetrapyrrole synthesis [PMID 12767809], de novo sphingolipid biosynthesis [PMID 11171191] and carbohydrate metabolism [PMID 6778873]. Moreover, vitamers have been shown to have antioxidant properties impeding the formation of reactive oxygen species (ROS) and are considered to be involved in stress response pathways [PMID 10687384] [PMID 17227548] [PMID 19903353] [PMID 19145213]. The vitamin B6 salvage pathway for plants is very similar to the bacterial variant (see pyridoxal 5'-phosphate salvage I). Three enzymes from plants catalyzing main reactions in the salvage pathway have been characterized so far. The non-phophorylated vitamers PL, PN, and PM are phosphorylated to PLP, PNP, and PMP through pyridoxal kinase(s). So far the phosphorylation of pyridoxal to pyridoxal 5'-phosphate has been demonstrated in wheat and Arabidopsis. Although not tested as substrates in these experiments it is expected that the pyridoxal kinase works likewise with pyridoxine and pyridoxamine [PMID 12244454] [PMID 15499907]. The reverse reactions catalyzed by phosphatases have been suggested based on homologues of microbial and animal genes that exist in plant genomes but no enzymes have been reported yet. The formed phosphorylated vitamers, i.e. pyridoxine 5'-phosphate and pyridoxamine 5'-phosphate are converted to pyridoxal 5'-phosphate by the catalytic action of pyridoxine/pyrimidine 5'-phosphate oxidases [PMID 17224143] [PMID 7138019]. In addition, a pyridoxal reductase from Arabidopsis has been purified that catalyzes the NADPH-dependent reduction of pyridoxal to pyridoxine [PMID 21533842]. Hence, it appears that plants, with the vitamin B6 salvage pathway, maintain pools of the various vitamers and possess the ability to generate and recycle non-phosphorylated and phosphorylated forms which upon demand generate the active vitamin B6 pyridoxal 5'-phosphate.
